Tetrahydrofolylpolyglutamate biosynthesis in Octodon degus

Class: Cofactor biosynthesis. Proteins placed by automatic annotation (unreviewed entries).

Member: tetrahydrofolate synthase (EC 6.3.2.17). Genes: Fpgs (A0A6P3FNZ3)
  (6S)-5,6,7,8-tetrahydrofolyl-(gamma-L-Glu)(n) + L-glutamate + ATP = (6S)-5,6,7,8-tetrahydrofolyl-(gamma-L-Glu)(n+1) + ADP + phosphate + H(+) [RHEA:10580]
